HDAC3: predicted functional interactions
Reactome functional interaction network. Organism: Homo sapiens.

HDAC3 has a predicted functional interaction (classifier score) with ATF3 (0.91), BRMS1 (0.90), CCND1 (0.91), CEBPD (0.88), DACH1 (0.91), FMR1 (0.91), FOXK2 (0.88), GATA3 (0.89), GATA4 (0.89), H2BC1 (0.89), HDAC10 (0.94), HDAC5 (0.98), HDAC9 (0.93), HSPA8 (0.91), IGF1R (0.88), KAT5 (0.93), KLF6 (0.91), MAGEA2 (0.89), MAGEB2 (0.89), MAPK14 (0.90), PIN1 (0.89), PROX1 (0.91), RCOR1 (0.89), SAP30 (0.93), SAP30L (0.89), SMARCA4 (0.95), SMARCD1 (0.89), SOX2 (0.94), SP1 (0.94), SRY (0.89), SUV39H1 (0.91), TBL1Y (0.96), TUBA1A (0.89), ZBTB7B (0.91).